L-arginine degradation via ADI pathway in Catellatospora methionotrophica

Class: Amino-acid degradation. Proteins placed by automatic annotation (unreviewed entries).

Sub-pathway: carbamoyl phosphate from L-arginine
Step 1 of 2: arginine deiminase (EC 3.5.3.6). Genes: arcA (Cme02nite_75590, A0A8J3LED8)
  L-arginine + H2O = L-citrulline + NH4(+) [RHEA:19597]
